Organism: Humulus lupulus var. lupulus

Inferred computationally, by protein orthology, from the curated rice pathway; names of forms and residue numbers follow that pathway's proteins.

Steps in order:

Step 1. Formation of GABA
Inputs: L-Glu
Outputs: CO2 + GABA
Location: cytosol
Catalysed by: Homologues of Glutamate decarboxylase, glutamate decarboxylase activity (EC 4.1.1.15)
Where:
  L-Glu = L-glutamate(1-)
  GABA = gamma-aminobutyric acid zwitterion
  Homologues of Glutamate decarboxylase = any of HUMLU_pri_000227F.g64.t1, HUMLU_pri_000387F.g19.t1, HUMLU_pri_010341F.g2.t1, HUMLU_pri_000387F.g25.t1, HUMLU_pri_002341F.g3.t1, HUMLU_pri_000397F.g12.t1, HUMLU_pri_002341F.g9.t1
Next: step 2

Step 2. Formation of succinic semialdehyde
Inputs: GABA + PYR
Outputs: L-Ala + SUCCSA
Location: mitochondrial matrix
Catalysed by: Homologues of GABA-T1 [mitochondrion], 4-aminobutyrate:pyruvate transaminase activity (EC 2.6.1.96)
Where:
  PYR = pyruvate
  L-Ala = L-alanine zwitterion
  SUCCSA = 4-oxobutanoate
  Homologues of GABA-T1 = any of HUMLU_pri_000039F.g38.t1, HUMLU_pri_000039F.g44.t2

Members (9): HUMLU_pri_000039F.g38.t1, HUMLU_pri_000039F.g44.t2, HUMLU_pri_000227F.g64.t1, HUMLU_pri_000387F.g19.t1, HUMLU_pri_000387F.g25.t1, HUMLU_pri_000397F.g12.t1, HUMLU_pri_002341F.g3.t1, HUMLU_pri_002341F.g9.t1, HUMLU_pri_010341F.g2.t1

Name of the pathway: Glutamate degradation
Plant Reactome R-HLP-1119458; GO: GABA shunt (GO:0006540)

Part of: Amino acid catabolism